indole-3-acetate biosynthesis II

Organism: Zea mays Oh43
Source: MaizeGDB_E2P2_Oh43 E2P2 pathway table (computationally predicted pathway/genome database)

Identifier: PWY-581
Synonyms: auxin biosynthesis; indole-3-acetic acid biosynthesis; IAA de novo synthesis; IAA biosynthesis II
Pathway class: Auxin Biosynthesis
Linked pathways: (1S,2R)-1-C-(indol-3-yl)glycerol 3-phosphate -> L-tryptophan biosynthesis
Evidence in the reference record: experimental
References: PMID 18394997, 18394996, 11209081, 11069706, 8234297

Summary (from the reference record of this pathway):
The phytohormone family of auxins regulates many plant biological processes including cell division, elongation, differentiation, root initiation, tropic responses, flowering, fruit ripening, and senescence [PMID 15749753]. Indole-3-acetic acid (IAA) is the most abundant natural plant auxin. Several tryptophan-dependent pathways have been proposed for the biosynthesis of IAA in plants over the years. While it is now believed that the main pathway consists of only two steps (see indole-3-acetate biosynthesis I), this diagram describes the various other proposals and observations. In addition, acumulation of IAA in Arabidopsis mutants which have tryptophan synthesis blocked at different steps suggests that IAA can be synthesized by a tryptophan independent route. Indole-3-glycerol phosphate is the branching point of the tryptophan independent route [PMID 8234297, 11069706]. IAA can be conjugated to a number of amino acids and other functional groups (see superpathway of indole-3-acetate conjugate biosynthesis). In some cases, these conjugates can be cleaved to release free IAA as well (see indole-3-acetate activation I and indole-3-acetate activation II). Some bacterial plant pathogens, such as Agrobacteria, which carry IAA biosynthesis enzymes on the Ti-plasmid, also produce IAA in a different pathway. One such pathway includes the connversion of tryptophan to indoleacetamide (IAM) and then to IAA through the activity of an IAM hydrolase (see indole-3-acetate biosynthesis III (bacteria) and indole-3-acetate biosynthesis IV (bacteria)). Although the full bacterial pathway is not present in plants, IAM and IAM hydrolase activity have been detected in Arabidopsis thaliana and a number of other plant species, including rice, wheat, and pea (see references in [PMID 17555521].

Steps:
1. L-tryptophan + H+ => tryptamine + CO2 (EC 4.1.1.28, 4.1.1.105; AROMATIC-L-AMINO-ACID-DECARBOXYLASE-RXN)
   no enzyme is linked to this step in the database
2. tryptamine + dioxygen + NADPH => N-hydroxyl-tryptamine + H2O + NADP+ (RXN-1405)
   no enzyme is linked to this step in the database
3. N-hydroxyl-tryptamine + an oxidized electron carrier => (E)-indol-3-ylacetaldoxime + a reduced two electron carrier (RXN-1406)
   no enzyme is linked to this step in the database
   follows step 6
4. L-tryptophan + dioxygen + NADPH => N-hydroxy-L-tryptophan + NADP+ + H2O (RXN-12061)
   no enzyme is linked to this step in the database
5. N-hydroxy-L-tryptophan + dioxygen + NADPH + H+ => N,N-dihydroxy-L-tryptophan + NADP+ + H2O (RXN-12062)
   no enzyme is linked to this step in the database
6. H+ + N,N-dihydroxy-L-tryptophan => (E)-indol-3-ylacetaldoxime + CO2 + H2O (RXN-12063; spontaneous)
   follows step 3
7. (E)-indol-3-ylacetaldoxime => (indole-3-yl)acetonitrile + H2O (EC 4.99.1.6; RXN-1403)
   no enzyme is linked to this step in the database
   follows step 3
8. (indole-3-yl)acetonitrile + H2O => (indol-3-yl)acetamide (EC 4.2.1.84; RXN-7567)
   no enzyme is linked to this step in the database
9. (indol-3-yl)acetamide + H2O => (indol-3-yl)acetate + ammonium (EC 3.5.1.4; RXNN-404)
   enzyme: amidase, encoded by Zm00039ab054980, Zm00039ab110250, Zm00039ab221480, Zm00039ab260670
10. (indole-3-yl)acetonitrile + 2 H2O => (indol-3-yl)acetate + ammonium (EC 3.5.5.1; RXN-1404)
   enzyme: nitrilase, encoded by Zm00039ab189190, Zm00039ab253690, Zm00039ab418100
   follows step 7
11. L-tryptophan + pyruvate <=> L-alanine + (indol-3-yl)pyruvate (EC 2.6.1.99; RXN-10139)
   enzyme: L-tryptophan--pyruvate aminotransferase, encoded by Zm00039ab123120, Zm00039ab344050
12. L-tryptophan + 2-oxoglutarate <=> (indol-3-yl)pyruvate + L-glutamate (EC 2.6.1.27; TRYPTOPHAN-AMINOTRANSFERASE-RXN)
   enzyme: tryptophan transaminase, encoded by Zm00039ab123120, Zm00039ab123660, Zm00039ab139020, Zm00039ab287420, Zm00039ab289050, Zm00039ab343710, Zm00039ab344050
13. (indol-3-yl)pyruvate + NADPH + dioxygen + H+ => (indol-3-yl)acetate + CO2 + NADP+ + H2O (EC 1.14.13.168; RXNDQC-2)
   enzyme: indole-3-pyruvate monooxygenase, encoded by Zm00039ab005080, Zm00039ab030930, Zm00039ab031760, Zm00039ab031770, Zm00039ab089880, Zm00039ab097280, Zm00039ab098460, Zm00039ab120200, Zm00039ab137000, Zm00039ab160360, Zm00039ab170530, Zm00039ab170540, Zm00039ab170550, Zm00039ab170560, Zm00039ab269250, Zm00039ab312040, Zm00039ab339910, Zm00039ab370020, Zm00039ab404240, Zm00039ab417960, Zm00039ab428910
   follows step 11

Genes (35): Zm00039ab054980, Zm00039ab110250, Zm00039ab221480, Zm00039ab260670, Zm00039ab189190, Zm00039ab253690, Zm00039ab418100, Zm00039ab123120, Zm00039ab344050, Zm00039ab123660, Zm00039ab139020, Zm00039ab287420, Zm00039ab289050, Zm00039ab343710, Zm00039ab005080, Zm00039ab030930, Zm00039ab031760, Zm00039ab031770, Zm00039ab089880, Zm00039ab097280, Zm00039ab098460, Zm00039ab120200, Zm00039ab137000, Zm00039ab160360, Zm00039ab170530, Zm00039ab170540, Zm00039ab170550, Zm00039ab170560, Zm00039ab269250, Zm00039ab312040, Zm00039ab339910, Zm00039ab370020, Zm00039ab404240, Zm00039ab417960, Zm00039ab428910
